Organism: Salvia bowleyana
Source: MapMan bin assignment (PLAZA 5.0)

Genes assigned to this bin (1):
- SalBow6G0078

MapMan bin: Nucleotide metabolism > purines > salvage pathway > hypoxanthine/guanine phosphoribosyltransferase
Identifier: 6.1.3.2
Parent bin: Nucleotide metabolism > purines > salvage pathway
